Organism: Lolium perenne
Source: MapMan bin assignment (PLAZA 5.0)

Genes assigned to this bin (26):
V3.Lp_chr1_0G19020, V3.Lp_chr2_0G23444, V3.Lp_chr2_0G23610, V3.Lp_chr2_0G3206, V3.Lp_chr3_0G12554, V3.Lp_chr3_0G13836, V3.Lp_chr3_0G18244, V3.Lp_chr3_0G8468, V3.Lp_chr3_0G9984, V3.Lp_chr4_0G12828, V3.Lp_chr4_0G17096, V3.Lp_chr4_0G21244, V3.Lp_chr5_0G11810, V3.Lp_chr5_0G6348, V3.Lp_chr5_0G8526, V3.Lp_chr6_0G13492, V3.Lp_chr6_0G18346, V3.Lp_chr6_0G20530, V3.Lp_chr6_0G4416, V3.Lp_chr6_0G6132, V3.Lp_chr6_0G6138, V3.Lp_chr7_0.1G10050, V3.Lp_chr7_0.1G7506, V3.Lp_chr7_0.1G8182, V3.Lp_scaffold_678G28,
V3.Lp_scaffold_821G28

MapMan bin: RNA biosynthesis > transcriptional regulation > transcription factor (C3H-ZF)
Identifier: 15.5.16
Parent bin: RNA biosynthesis > transcriptional regulation
